UDP-α-D-xylose biosynthesis

Organism: Phyllostachys edulis
Source: MosobambooCyc enzyme list, placed on PMN pathways by enzyme name (computationally predicted pathway/genome database)

Reactions in order:
[UDP-α-D-glucuronate biosynthesis (from UDP-glucose)]
1. UDP-α-D-glucose + H2O + 2 NAD+ => UDP-α-D-glucuronate + 2 NADH + 3 H+ (EC 1.1.1.22; UGD-RXN)
   enzyme: UDP-glucose 6-dehydrogenase, encoded by PH02Gene10473, PH02Gene19803, PH02Gene20841, PH02Gene38725, PH02Gene09808, PH02Gene39194, PH02Gene39195, PH02Gene39200, PH02Gene21681, PH02Gene21682, PH02Gene18078, PH02Gene47615, PH02Gene47617, PH02Gene29082
2. UDP-α-D-glucuronate + H+ => UDP-α-D-xylose + CO2 (EC 4.1.1.35; UDP-GLUCURONATE-DECARBOXYLASE-RXN)
   enzyme: UDP-xylose synthase, encoded by PH02Gene49264, PH02Gene00159, PH02Gene30067, PH02Gene20448, PH02Gene49205, PH02Gene49206, PH02Gene25759, PH02Gene29114, PH02Gene19935, PH02Gene32644, PH02Gene18584, PH02Gene21756, PH02Gene26753, PH02Gene22522, PH02Gene41641, PH02Gene17479, PH02Gene43181, PH02Gene32156, PH02Gene06889, PH02Gene14767, PH02Gene38044, PH02Gene38045

Genes (36): PH02Gene10473, PH02Gene19803, PH02Gene20841, PH02Gene38725, PH02Gene09808, PH02Gene39194, PH02Gene39195, PH02Gene39200, PH02Gene21681, PH02Gene21682, PH02Gene18078, PH02Gene47615, PH02Gene47617, PH02Gene29082, PH02Gene49264, PH02Gene00159, PH02Gene30067, PH02Gene20448, PH02Gene49205, PH02Gene49206, PH02Gene25759, PH02Gene29114, PH02Gene19935, PH02Gene32644, PH02Gene18584, PH02Gene21756, PH02Gene26753, PH02Gene22522, PH02Gene41641, PH02Gene17479, PH02Gene43181, PH02Gene32156, PH02Gene06889, PH02Gene14767, PH02Gene38044, PH02Gene38045

Identifier: PWY-4821
Synonyms: UDP-xylose biosynthesis; UDP-D-xylose biosynthesis
Pathway class: UDP-sugar Biosynthesis
Part of: UDP-sugars interconversion
Sub-pathways: UDP-α-D-glucuronate biosynthesis (from UDP-glucose)
Linked pathways: UDP-α-D-glucose -> UDP-α-D-glucose biosynthesis I
Evidence in the reference record: computational

Summary (from the reference record of this pathway):
General Information: UDP-xylose (UDP-Xyl) is a nucleotide sugar involved in the synthesis of diverse plant cell wall hemicellulose (xyloglucan, xylan) and minor plant metabolites. Moreover, UDP-Xyl is required for the synthesis of glycoproteins, animal proteoglycans and fungal polysaccharides (for review see [PMID 12481102]). This Pathway in Plants: In plants, the biosynthesis of UDP-Xyl occurs both in the cytosol and in membrane-bound compartments. The major biosynthesis route occurs through the conversion of UDP-glucose (UDP-Glc). This conversion involves two enzymatic steps: the oxidation of UDP-Glc to UDP-glucuronate (UDP-GlcA) by a UDP-Glc dehydrogenase and the subsequent decarboxylation to UDP-Xyl by a UDP-GlcA decarboxylase. Regulation of these enzymes is important in understanding the partitioning of carbon into hemicellulose away from starch, sucrose and cellulose, which are irreversible processes. Biochemical evidence suggests that the timing of expression of UDP-Glc dehydrogenase and to some extent that of UDP-GlcA decarboxylase may control the flux of carbon into hemicellulose in vascular differentiating tissues. Key Notes on the Enzymes: In plants, two different types of UDP-Glc dehydrogenases have been identified so far: the first type, exemplified by the UDP-Glc dehydrogenase isolated from soybean nodules [PMID 8938413], has a unique catalytic activity towards UDP-Glc (EC 1.1.1.22); the second type exemplified by the mammalian-like tobacco dehydrogenase [PMID 15821883] has dual dehydrogenase activities towards UDP-Glc (EC 1.1.1.22) and ethanol (EC 1.1.1.1). Similarly, biochemical analysis of UDP-glucuronate decarboxylases suggests that this enzyme may come in different forms [PMID 15821883].
